Organism: Oryza sativa japonica
Source: OryzaCyc PMN 17 (computationally predicted pathway/genome database)

Steps:
1. (-)-ent-copalyl pyrophosphate => pyrophosphate + ent-isokaurene (EC 4.2.3.103)
   enzyme: ent-isokaurene synthase, encoded by KSL5i (Os02g0571300); evidence: PMID 17141283, 16861806, 17456599. Note: Using a functional genomics approach with the Arabidopsis thaliana kaurene synthase as probe putative diterpene synthases have been discovered in silico. The data have been applied to the rice genome which lead to the identification of a cDNA encoding for a ent-isokaurene synthase (KSL5). The ent-isokaurene synthase was able to catalyze the conversion of (-)-ent-copalyl diphosphate to ent-isokaurene [PMID 17141283]. The enzyme which was isolated from the cultivar indica differed from the one in the cultivar japonica, i.e. ent-pimara-8(14),15-diene synthase which yielded ent-pimara-8(14),15-diene with the same substrate, i.e. (-)-ent-copalyl diphosphate [PMID 16861806]. It could be demonstrated that this different catalytic behavior was due to one simple switch of an amino acid residue in the active site from L-isoleucine to L-threonine [PMID 17456599]. The transcription of KSL5 is not inducible by UV or fungal elicitors and contains the divalent metal binding motif characteristic for diterpene synthase class I proteins [PMID 17141283].
   enzyme: ent-isokaurene synthase, encoded by KSL6 (Os02g0571800); evidence: PMID 17141283. Note: Using a functional genomics approach with the Arabidopsis thaliana kaurene synthase as probe putative diterpene synthases have been discovered in silico. The data have been applied to the rice genome which lead to the identification of a cDNA encoding for a ent-isokaurene synthase (KSL6). The ent-isokaurene synthase was able to catalyze the conversion of (-)-ent-copalyl diphosphate to ent-isokaurene [PMID 17141283, 16861806]. The transcription of KSL6 is not inducible by UV or fungal elicitors and contains the divalent metal binding motif characteristic for diterpene synthase class I proteins. The KSL6 was very similar to the other ent-isokaurene synthase KSL5 identified in Oryza sativa with 93% identity at the nucleotide level [PMID 17141283].
2. ent-isokaurene + dioxygen + NADPH + H+ => ent-isokauren-2α-ol + H2O + NADP+ (EC 1.14.13)
   no enzyme is linked to this step in the database
3. ent-isokauren-2α-ol => oryzalide A
   no enzyme is linked to this step in the database

Genes (2): KSL5i, KSL6

This is the pathway oryzalide A biosynthesis

Identifier: PWY-7481
Pathway class: Terpenoid Phytoalexin Biosynthesis; Diterpenoid Biosynthesis
Linked pathways: (-)-ent-copalyl pyrophosphate -> diterpene phytoalexins precursors biosynthesis
References: PMID 14527276, 15184015, 19662496, 18216259, 20890488, 17634747, 17480080, 17141283, 16861806, 17456599, 21985968, 20921179

Summary:
Supporting evidence for this pathway in Oryza sativa Japonica Group: Enzyme(s) that catalyzes one or more of the key reactions in this pathway were predicted in Oryza sativa Japonica Group. Summary from MetaCyc: Oryzalide such as oryzalide A (this pathway) and oryzalide B are diterpenoid phytoalexins found in rice where they are formed in response to phytopathogenic attacks [PMID 14527276]. Oryzalide A, oryzalide B and other oryzlide-related compounds such as oryzadione [PMID 15184015] and acidic derivatives of oryzalide accumulate especially in lesion areas after infestation indicating the involvement of oryzalide and derivatives in the defense system of Oryza sativa. The elucidation of the biosynthesis of the various phytoalexins in rice has become the focus of research for two reasons: 1) Rice belongs to the most important food plants in the world and provides the staple food for half of the world's population and 2) the emerging theme of biogenetic clusters in plants [PMID 20921179] which are usually only a common feature in microbes [PMID 18216259] but appear to exist on two chromosomes (2 and 4) in rice [PMID 19662496]. The oryzalide biosynthesis starts like all the other subclasses of rice diterpenoid phytoalexins (see momilactone A biosynthesis, oryzalexin D and E biosynthesis, oryzalexin A, B, and C biosynthesis and phytocassanes biosynthesis, shared reactions) with the bicyclization of geranylgeranyl pyrophosphate (see diterpene phytoalexins precursors biosynthesis) [PMID 17634747]. Oryzalide derive from (-)-ent-copalyl pyrophosphate but only a few steps of the pathway have been described so far. Most of the enzymes characterized in rice and involved in the biosynthesis of the various diterpenoid phytoalexins have been codon optimized, N-terminally modified for bacterial expression using and introduced to an modular metabolic engineered system in E. coli [PMID 17480080] and the enzymes involved in oryzalide A biosynthesis are no exception. Labdane-related diterpene synthases exhibit a high degree of stereospecificity [PMID 20890488]. The enzymes catalyzing the committed step in oryzalide biosynthesis, i.e. ent-isokaurene synthase forming ent-isokaurene from (-)-ent-copalyl pyrophosphate [PMID 17141283, 16861806] are very stereospecific. However, it has been shown that a singular switch of an amino acid residue in the active site of the enzyme will fundamentally change the product outcome from the same substrate. Whereas the enzyme of the indica group of Oryza sativa will produce ent-isokaurene the same enzyme from the japonica group of rice will not and produces ent-pimara-8(14),15-diene instead [PMID 17456599]. The next and last known reaction in the biosynthetic route is catalyzed by ent-isokaurene-C2-hydroxylase which very specifically hydroxylates ent-isokaurene at C-2α forming the respective ent-isokauren-2α-ol which is an presumed intermediate in oryzalide A biosynthesis [PMID 21985968, 17634747].
